Organism: Halpernia frigidisoli. Proteins placed by automatic annotation (unreviewed entries).

Sub-pathway: UDP from UMP (UMPK route)
Step 1 of 1: UMP kinase (EC 2.7.4.22). Genes: pyrH (SAMN05443292_1053, A0A1I3EFU8)
  UMP + ATP = UDP + ADP [RHEA:24400]

Sub-pathway: CTP from UDP
Step 2 of 2: CTP synthase (glutamine hydrolyzing) (EC 6.3.4.2). Genes: pyrG (SAMN05443292_1525, A0A1I3FPN3)
  UTP + L-glutamine + ATP + H2O = CTP + L-glutamate + ADP + phosphate + 2 H(+) [RHEA:26426]
  L-glutamine + H2O = L-glutamate + NH4(+) [RHEA:15889]
  UTP + NH4(+) + ATP = CTP + ADP + phosphate + 2 H(+) [RHEA:16597]

Pathway: CTP biosynthesis via de novo pathway (pyrimidine metabolism) in Halpernia frigidisoli.
